Organism: Chloropsis hardwickii. Proteins placed by automatic annotation (unreviewed entries).

Other members. Genes: Pts (CHLHAR_R01360, A0A850VGT7)

Pathway: tetrahydrobiopterin biosynthesis (cofactor biosynthesis) in Chloropsis hardwickii.
